One subsystem of AGORA2 Myroides odoratimimus PR63039, a genome-scale metabolic model of Myroides odoratimimus PR63039, version 2.01: 14 reactions and 15 genes.
Reactions are grouped by the subsystem they have in other AGORA2 strains.

1. Acetyl Coenzyme A C-Acetyltransferase, EC 2.3.1.9
   2 Acetyl-CoA <-> Acetoacetyl-CoA + CoA  (cytoplasm)
   Genes: Myroides_odoratimimus_PR63039__.RAST.CDS.2588 or Myroides_odoratimimus_PR63039__.RAST.CDS.2588 or Myroides_odoratimimus_PR63039__.RAST.CDS.144

2. anthranilate synthase, EC 4.1.3.27
   chorismate + L-glutamine -> anthranilate + L-glutamate + H+ + Pyruvate  (cytoplasm)
   Genes: Myroides_odoratimimus_PR63039__.RAST.CDS.1288 and Myroides_odoratimimus_PR63039__.RAST.CDS.1287

3. anthranilate phosphoribosyltransferase, EC 2.4.2.18
   anthranilate + 5-Phospho-alpha-D-ribose 1-diphosphate -> Diphosphate + N-(5-Phospho-D-ribosyl)anthranilate  (cytoplasm)
   Genes: Myroides_odoratimimus_PR63039__.RAST.CDS.1286

4. phosphoribosylanthranilate isomerase, EC 5.3.1.24
   N-(5-Phospho-D-ribosyl)anthranilate <-> 1-(2-Carboxyphenylamino)-1-deoxy-D-ribulose 5-phosphate  (cytoplasm)
   Genes: Myroides_odoratimimus_PR63039__.RAST.CDS.1284

5. indole-3-glycerol-phosphate synthase, EC 4.1.1.48
   1-(2-Carboxyphenylamino)-1-deoxy-D-ribulose 5-phosphate + H+ -> C-(3-Indolyl)-glycerol 3-phosphate + CO2 + H2O  (cytoplasm)
   Genes: Myroides_odoratimimus_PR63039__.RAST.CDS.1285

6. tryptophan synthase (indoleglycerol phosphate), EC 4.2.1.20
   C-(3-Indolyl)-glycerol 3-phosphate + L-serine -> Glyceraldehyde 3-phosphate + H2O + L-tryptophan  (cytoplasm)
   Genes: (Myroides_odoratimimus_PR63039__.RAST.CDS.1283 or Myroides_odoratimimus_PR63039__.RAST.CDS.128) and Myroides_odoratimimus_PR63039__.RAST.CDS.1282

7. (1S,2R)-1-C-(indol-3-yl)glycerol 3-phosphate, EC 4.2.1.20
   C-(3-Indolyl)-glycerol 3-phosphate <-> Glyceraldehyde 3-phosphate + Indole  (cytoplasm)
   Genes: (Myroides_odoratimimus_PR63039__.RAST.CDS.1283 or Myroides_odoratimimus_PR63039__.RAST.CDS.128) and Myroides_odoratimimus_PR63039__.RAST.CDS.1282

8. tryptophan synthase (indole), EC 4.2.1.122, 4.2.1.20
   Indole + L-serine -> H2O + L-tryptophan  (cytoplasm)
   Genes: (Myroides_odoratimimus_PR63039__.RAST.CDS.1283 or Myroides_odoratimimus_PR63039__.RAST.CDS.128) and Myroides_odoratimimus_PR63039__.RAST.CDS.1282

9. L-Tryptophan:Oxygen 2, 3-Oxidoreductase (Decyclizing), EC 1.13.11.11, 1.13.11.52
   O2 + L-tryptophan -> N-formyl-L-kynurenine  (cytoplasm)
   Genes: Myroides_odoratimimus_PR63039__.RAST.CDS.1248

10. anthranilate synthase 2, EC 4.1.3.27
   chorismate + Ammonium -> anthranilate + H2O + H+ + Pyruvate  (cytoplasm)
   Genes: Myroides_odoratimimus_PR63039__.RAST.CDS.1288 and Myroides_odoratimimus_PR63039__.RAST.CDS.1287

11. Kynurenine 3-Monooxygenase, EC 1.14.13.9
   L-kynurenine + H+ + NADPH + O2 -> H2O + 3-hydroxy-L-kynurenine + NADP+  (cytoplasm)
   Genes: Myroides_odoratimimus_PR63039__.RAST.CDS.1772

12. 3-Hydroxy-L-Kynurenine Hydrolase, EC 3.7.1.3
   H2O + 3-hydroxy-L-kynurenine -> 3-hydroxyanthranilate + L-alanine  (cytoplasm)
   Genes: Myroides_odoratimimus_PR63039__.RAST.CDS.1770 or Myroides_odoratimimus_PR63039__.RAST.CDS.2791

13. 3-Hydroxyanthranilate 3, 4-Dioxygenase, EC 1.13.11.6
   3-hydroxyanthranilate + O2 -> cis,cis-2-amino-3-(3-oxoprop-1-enyl)but-2-enedioate + H+  (cytoplasm)
   Genes: Myroides_odoratimimus_PR63039__.RAST.CDS.984

14. Quinolinate Synthase (Eukaryotic)
   cis,cis-2-amino-3-(3-oxoprop-1-enyl)but-2-enedioate -> H2O + H+ + quinolinate(2-)  (cytoplasm)
   Genes: Myroides_odoratimimus_PR63039__.RAST.CDS.984

Subsystem: Tryptophan metabolism